Target: Pde2a
Organism: Mus musculus (translated from human by orthology)
Evidence: text mining, prediction, high-throughput screens or automatic expansion of pathway diagrams; not curated as such by hand
Identifier: Q5PR72

Text-mined or predicted regulation:
1. Hif1a (Hypoxia-inducible factor 1-alpha) regulates transcription of Pde2a [PAZAR, DoRothEA confidence D; PMID 21447827]
2. Transcription factors without a cited paper, each regulates transcription of Pde2a: Ascl1, Hsf1, Irf9, Klf13, Klf9, Maf, Nr2f1, Rara, Zhx1, Zkscan1 [ReMap, DoRothEA confidence D]; Cebpa, Ctcf, Egr1, Esr1, Ets1, Gata3, Mitf, Stat1, Tfap2c, Tp53 [PAZAR, DoRothEA confidence D]; Gata2, Tal1 [ARACNe-GTEx, PAZAR, DoRothEA confidence D]; Sox2, Vdr [HOCOMOCO, PAZAR, DoRothEA confidence C]; Srebf2 [HOCOMOCO, ReMap, DoRothEA confidence C]; Znf263 [PAZAR, ReMap, DoRothEA confidence B]